Organism: Sequoiadendron giganteum
Source: MapMan bin assignment (PLAZA 5.0)

Component RPA1 (116):
SEGI_20289, SEGI_24393, SEGI_32808, SEGI_05651, SEGI_38212, SEGI_33591, SEGI_28956, SEGI_01683, SEGI_00679, SEGI_34291, SEGI_25588, SEGI_16615, SEGI_36496, SEGI_30527, SEGI_02614, SEGI_14062, SEGI_17936, SEGI_32406, SEGI_36143, SEGI_06635, SEGI_06573, SEGI_14935, SEGI_16125, SEGI_28593, SEGI_01959,
SEGI_19975, SEGI_11933, SEGI_27643, SEGI_11783, SEGI_35352, SEGI_25824, SEGI_08060, SEGI_40188, SEGI_05071, SEGI_06336, SEGI_32223, SEGI_00361, SEGI_23854, SEGI_33546, SEGI_15192, SEGI_02882, SEGI_24246, SEGI_16695, SEGI_16686, SEGI_31607, SEGI_15535, SEGI_16242, SEGI_19719, SEGI_08053, SEGI_37497,
SEGI_35552, SEGI_33910, SEGI_06941, SEGI_01360, SEGI_02685, SEGI_40735, SEGI_13329, SEGI_07193, SEGI_13680, SEGI_32376, SEGI_21687, SEGI_31649, SEGI_20194, SEGI_20228, SEGI_13896, SEGI_36585, SEGI_36527, SEGI_22206, SEGI_31410, SEGI_16500, SEGI_17394, SEGI_17357, SEGI_30909, SEGI_28292, SEGI_31280,
SEGI_05176, SEGI_41144, SEGI_23554, SEGI_30904, SEGI_21806, SEGI_09636, SEGI_18898, SEGI_21743, SEGI_00714, SEGI_35512, SEGI_08111, SEGI_38690, SEGI_03718, SEGI_04520, SEGI_18576, SEGI_34155, SEGI_22436, SEGI_39914, SEGI_22182, SEGI_04497, SEGI_21480, SEGI_33676, SEGI_27216, SEGI_33528, SEGI_34835,
SEGI_39240, SEGI_26459, SEGI_00003, SEGI_22147, SEGI_12188, SEGI_34761, SEGI_12473, SEGI_23378, SEGI_34998, SEGI_24448, SEGI_31235, SEGI_14940, SEGI_21533, SEGI_24178, SEGI_21076, SEGI_16358

Component RPA2 (2):
SEGI_02581, SEGI_40064

Component RPA3 (1):
SEGI_35741

MapMan bin: Cell cycle organisation > mitosis and meiosis > meiotic recombination > DNA strand exchange > RPA presynaptic filament assembly factor complex
Identifier: 13.3.5.4.4
Parent bin: Cell cycle organisation > mitosis and meiosis > meiotic recombination > DNA strand exchange
Child terms with annotated genes: Cell cycle organisation > mitosis and meiosis > meiotic recombination > DNA strand exchange > RPA presynaptic filament assembly factor complex > component RPA1 (116); Cell cycle organisation > mitosis and meiosis > meiotic recombination > DNA strand exchange > RPA presynaptic filament assembly factor complex > component RPA2 (2); Cell cycle organisation > mitosis and meiosis > meiotic recombination > DNA strand exchange > RPA presynaptic filament assembly factor complex > component RPA3 (1)
